EMBL GEMs Methylocystis rosea SV97: Galactose metabolism
Organism: Methylocystis rosea SV97
3 reactions and 2 genes.
The model file names no subsystems; reactions are grouped by the subsystem or pathway that their identifiers have in BiGG, VMH, KEGG or MetaCyc, so a group may be only a fragment of its pathway.

1. Galactose 1 phosphate uridylyltransferase (GALT), EC 2.7.7.64
   Alpha-D-Galactose 1-phosphate + H+ + UTP <=> Diphosphate + UDPgalactose  (cytosol)
   Genes: WP_018405982.1

2. Beta-glucuronidase (tryptophanyl) (GLCAASE3)
   H2O + Tryptophanyl-beta-D-glucuronide => D-Glucuronate + H+ + L-Tryptophan  (cytosol)
   Genes: WP_026223116.1

3. Glucuronosyltransferase (tryptophanyl) (GLCURT)
   L-Tryptophan + UDP-D-glucuronate <=> UDP + Tryptophanyl-beta-D-glucuronide  (cytosol)

Genes: WP_018405982.1, WP_026223116.1